Regulon: Pavir.J162000 targets (part 1 of 2)
Species: Panicum virgatum
Database: PlantRegMap
Method: promoter motif matches that lie in conserved elements or pass the FunTFBS conservation filter

Targets with a functional binding site (FunTFBS) (373):
Pavir.2NG640400, Pavir.5KG030800, Pavir.5KG543100, Pavir.3KG255800, Pavir.2NG272100, Pavir.1NG377400, Pavir.7KG322400, Pavir.3KG356600, Pavir.2KG096900, Pavir.1NG491500, Pavir.9NG539800, Pavir.7NG333000, Pavir.J544300, Pavir.7NG090700, Pavir.8NG016400, Pavir.9KG359500, Pavir.1KG005100, Pavir.4NG013500, Pavir.7KG204800, Pavir.5KG593600, Pavir.7KG008100, Pavir.9KG313200, Pavir.2NG172300, Pavir.3KG153000, Pavir.5NG478900,
Pavir.8KG150000, Pavir.3KG085700, Pavir.J170000, Pavir.3KG217600, Pavir.2KG348700, Pavir.4NG235400, Pavir.5KG294700, Pavir.2NG122400, Pavir.7NG163100, Pavir.J268100, Pavir.J215700, Pavir.3KG074200, Pavir.8KG082500, Pavir.2NG651100, Pavir.5KG634200, Pavir.9KG645300, Pavir.5KG501500, Pavir.8KG024900, Pavir.6NG274700, Pavir.1KG366200, Pavir.6NG177100, Pavir.1NG354500, Pavir.6NG315100, Pavir.2KG109200, Pavir.1NG555000,
Pavir.6NG316900, Pavir.1KG368100, Pavir.2NG019000, Pavir.J703000, Pavir.J397600, Pavir.2KG226200, Pavir.6KG207800, Pavir.2KG427100, Pavir.9NG203300, Pavir.5KG506700, Pavir.1NG276400, Pavir.1KG055100, Pavir.8KG274600, Pavir.4NG195300, Pavir.4KG079300, Pavir.5NG150400, Pavir.7NG130100, Pavir.2NG497800, Pavir.9KG470900, Pavir.7KG059000, Pavir.9KG631400, Pavir.9NG288400, Pavir.1NG152200, Pavir.9KG482400, Pavir.3NG120100,
Pavir.5KG725900, Pavir.J458900, Pavir.6KG106100, Pavir.8NG150800, Pavir.3KG055900, Pavir.4KG200500, Pavir.5NG113600, Pavir.9NG724300, Pavir.5KG040100, Pavir.8KG311900, Pavir.4KG022400, Pavir.7NG365100, Pavir.5KG584700, Pavir.6NG365800, Pavir.5NG284800, Pavir.2NG619900, Pavir.J379300, Pavir.3NG079200, Pavir.4NG036900, Pavir.1NG222400, Pavir.3NG202800, Pavir.J423100, Pavir.2KG499100, Pavir.1NG058000, Pavir.7KG087600,
Pavir.2NG060800, Pavir.9KG410100, Pavir.8KG116200, Pavir.5KG426600, Pavir.3KG023400, Pavir.7NG194900, Pavir.3KG192800, Pavir.5KG276600, Pavir.9NG580800, Pavir.9KG653000, Pavir.1NG288000, Pavir.5NG350300, Pavir.9NG576900, Pavir.3KG445300, Pavir.2NG215200, Pavir.2KG307700, Pavir.9KG435600, Pavir.7NG398600, Pavir.5KG572300, Pavir.6KG318600, Pavir.3KG448300, Pavir.9NG294700, Pavir.8NG346600, Pavir.4KG034100, Pavir.9NG739300,
Pavir.1NG107700, Pavir.7KG295900, Pavir.J205000, Pavir.5KG061200, Pavir.1KG135000, Pavir.2NG630100, Pavir.9NG796700, Pavir.8KG363400, Pavir.J228300, Pavir.3KG145400, Pavir.6NG055900, Pavir.5KG620900, Pavir.7NG073100, Pavir.1NG004000, Pavir.2KG508300, Pavir.3KG513700, Pavir.3KG319300, Pavir.7KG162300, Pavir.9KG483000, Pavir.9KG503600, Pavir.2KG587600, Pavir.7NG208600, Pavir.9KG266200, Pavir.5NG574100, Pavir.1KG114400,
Pavir.1NG030400, Pavir.3NG318600, Pavir.5KG572200, Pavir.4NG335300, Pavir.4NG086200, Pavir.4NG080200, Pavir.5NG040700, Pavir.2KG134000, Pavir.1NG168800, Pavir.8KG281400, Pavir.9NG601000, Pavir.4KG087600, Pavir.4NG002500, Pavir.4KG309400, Pavir.1NG340300, Pavir.7NG323800, Pavir.7NG013100, Pavir.J492900, Pavir.9KG462500, Pavir.3KG278400, Pavir.J364200, Pavir.5KG442900, Pavir.4KG257500, Pavir.7NG353500, Pavir.3NG312400,
Pavir.1NG142500, Pavir.3NG273200, Pavir.4KG081400, Pavir.4KG299700, Pavir.4KG224700, Pavir.3KG254100, Pavir.7NG443200, Pavir.3KG008200, Pavir.5NG067700, Pavir.J562400, Pavir.7KG207900, Pavir.9KG537500, Pavir.3KG434600, Pavir.5KG522100, Pavir.3NG066400, Pavir.3KG101100, Pavir.6NG104800, Pavir.1NG276300, Pavir.2KG108900, Pavir.9NG690400, Pavir.5KG305500, Pavir.1KG055000, Pavir.7NG162900, Pavir.7NG378300, Pavir.5KG559300,
Pavir.9KG222800, Pavir.8KG295800, Pavir.9NG534500, Pavir.7KG151600, Pavir.2NG491700, Pavir.6KG186900, Pavir.1KG282800, Pavir.5NG616300, Pavir.9NG791100, Pavir.1NG522100, Pavir.3KG194900, Pavir.5KG082300, Pavir.9KG048600, Pavir.4KG021700, Pavir.3KG563300, Pavir.5NG574800, Pavir.3KG189000, Pavir.5KG777300, Pavir.1KG039400, Pavir.9NG491800, Pavir.7KG245500, Pavir.5NG609900, Pavir.1KG051000, Pavir.9NG372800, Pavir.2KG386300,
Pavir.9KG566300, Pavir.5KG250400, Pavir.7NG189600, Pavir.6KG032800, Pavir.3NG027600, Pavir.2NG530100, Pavir.3KG327800, Pavir.9KG316200, Pavir.3KG033300, Pavir.2KG052300, Pavir.7NG233700, Pavir.5NG247900, Pavir.3NG183800, Pavir.1KG554200, Pavir.3KG101200, Pavir.3NG173000, Pavir.4KG191400, Pavir.9NG708100, Pavir.2NG470900, Pavir.1KG370500, Pavir.7NG380200, Pavir.3KG178300, Pavir.1KG426500, Pavir.9NG733800, Pavir.7NG166300,
Pavir.5KG168800, Pavir.5KG455900, Pavir.7KG341500, Pavir.3NG112900, Pavir.9KG391000, Pavir.8NG109000, Pavir.3KG466000, Pavir.1KG469400, Pavir.J571100, Pavir.1NG034600, Pavir.7KG139500, Pavir.6KG413000, Pavir.1KG557300, Pavir.9NG016500, Pavir.7NG372900, Pavir.6NG171000, Pavir.7KG159300, Pavir.7KG425100, Pavir.J690900, Pavir.9NG675600, Pavir.5KG422100, Pavir.7KG322100, Pavir.5KG144800, Pavir.9NG818500, Pavir.9KG175000,
Pavir.7NG291400, Pavir.7KG284400, Pavir.5KG434500, Pavir.9NG000600, Pavir.6KG380700, Pavir.4KG154800, Pavir.8NG069300, Pavir.8NG272500, Pavir.5NG063000, Pavir.5NG140400, Pavir.5KG116000, Pavir.1KG006200, Pavir.7NG201400, Pavir.9NG415300, Pavir.7KG176600, Pavir.1KG337900, Pavir.4KG068900, Pavir.1NG360000, Pavir.1NG354600, Pavir.5KG781200, Pavir.9NG026900, Pavir.7KG146000, Pavir.6KG271800, Pavir.2NG142300, Pavir.7KG204900,
Pavir.1KG332500, Pavir.4KG294800, Pavir.J244600, Pavir.1NG076400, Pavir.6NG106800, Pavir.1KG539300, Pavir.9KG098000, Pavir.6NG160600, Pavir.J022400, Pavir.3NG006500, Pavir.J574600, Pavir.1KG247000, Pavir.4KG107900, Pavir.5NG361900, Pavir.6KG031800, Pavir.6KG253400, Pavir.3KG288700, Pavir.2KG196900, Pavir.9NG288500, Pavir.5KG719100, Pavir.6NG182100, Pavir.6NG359500, Pavir.6NG362400, Pavir.9NG329000, Pavir.5KG664200,
Pavir.3KG367300, Pavir.5NG154800, Pavir.9KG320700, Pavir.1NG287400, Pavir.9NG089000, Pavir.9NG550600, Pavir.J703700, Pavir.3NG039600, Pavir.4KG034200, Pavir.1KG191000, Pavir.2NG037000, Pavir.3KG005000, Pavir.3KG288500, Pavir.1KG182500, Pavir.J482300, Pavir.4NG314100, Pavir.9KG645400, Pavir.5NG359800, Pavir.3KG008300, Pavir.2NG597300, Pavir.6NG056000, Pavir.3KG111400, Pavir.J026800, Pavir.5NG293500, Pavir.1NG252500,
Pavir.4NG037000, Pavir.6NG104000, Pavir.9KG140200, Pavir.9NG737500, Pavir.4NG038400, Pavir.9KG132900, Pavir.7NG372800, Pavir.8NG117500, Pavir.9KG644300, Pavir.4NG024600, Pavir.8NG195100, Pavir.9NG464400, Pavir.7KG425000, Pavir.7KG349400, Pavir.3NG083000, Pavir.4NG318400, Pavir.2KG008300, Pavir.2NG161300, Pavir.8KG236300, Pavir.8NG101100, Pavir.7KG162400, Pavir.9KG567900, Pavir.6KG384000

Targets with a motif in a conserved element (2112):
Pavir.J619800 Pavir.3NG286500 Pavir.1NG033900 Pavir.7NG016600 Pavir.2NG482300 Pavir.3KG253900 Pavir.1NG299100 Pavir.3KG124100 Pavir.5NG549900 Pavir.2NG389000 Pavir.9KG595500 Pavir.9KG361200 Pavir.5KG684500 Pavir.1KG081100 Pavir.J106600 Pavir.6KG339100 Pavir.2NG240100 Pavir.1KG450300 Pavir.6KG157600 Pavir.9NG028200 Pavir.5KG179700 Pavir.6KG229600 Pavir.5NG575400 Pavir.3KG078300 Pavir.2NG189100
Pavir.1NG047500 Pavir.2KG154800 Pavir.5NG246300 Pavir.3NG223900 Pavir.2NG483800 Pavir.4KG084900 Pavir.3KG309800 Pavir.5NG164100 Pavir.3NG226000 Pavir.3KG431700 Pavir.5NG016000 Pavir.J426000 Pavir.4KG016100 Pavir.5KG212100 Pavir.2KG495000 Pavir.9NG056300 Pavir.4NG079200 Pavir.8NG207400 Pavir.5KG188800 Pavir.J365100 Pavir.9NG326600 Pavir.6NG085300 Pavir.9KG066700 Pavir.1KG428200 Pavir.6KG376200
Pavir.1KG513900 Pavir.5KG732500 Pavir.5NG610300 Pavir.1NG467800 Pavir.5NG036300 Pavir.6KG352600 Pavir.9KG084600 Pavir.3KG445000 Pavir.2NG401700 Pavir.5KG217600 Pavir.9NG362400 Pavir.7KG234700 Pavir.5KG613500 Pavir.4NG184900 Pavir.3KG051800 Pavir.2NG211300 Pavir.5KG276900 Pavir.6NG072400 Pavir.3KG329700 Pavir.9KG036000 Pavir.5NG424900 Pavir.6KG360800 Pavir.5KG080800 Pavir.7KG124400 Pavir.4KG067300
Pavir.4KG385700 Pavir.7NG278000 Pavir.3KG513800 Pavir.5KG467200 Pavir.4NG181600 Pavir.9NG042900 Pavir.3NG185500 Pavir.9KG205100 Pavir.9KG234000 Pavir.2NG419900 Pavir.2NG157000 Pavir.5NG397000 Pavir.1NG519500 Pavir.3KG065100 Pavir.1NG225500 Pavir.7NG224800 Pavir.3NG244400 Pavir.J381800 Pavir.7NG186700 Pavir.5NG505200 Pavir.5NG285000 Pavir.4KG375500 Pavir.9NG264700 Pavir.1KG505900 Pavir.9NG025700
Pavir.J372700 Pavir.6KG326600 Pavir.6KG034700 Pavir.9KG137700 Pavir.J424900 Pavir.1NG272100 Pavir.9KG488600 Pavir.9KG348800 Pavir.2KG565000 Pavir.4KG173000 Pavir.5NG634700 Pavir.9NG470200 Pavir.7KG288300 Pavir.3KG225100 Pavir.9KG440100 Pavir.6KG050700 Pavir.J531000 Pavir.2KG390900 Pavir.J546300 Pavir.9KG264000 Pavir.3KG490700 Pavir.1KG004000 Pavir.1NG062200 Pavir.4KG392100 Pavir.9NG020900
Pavir.5NG046300 Pavir.7KG254900 Pavir.5NG137500 Pavir.9NG692600 Pavir.6KG374800 Pavir.4NG181700 Pavir.J373900 Pavir.1NG054900 Pavir.4NG298500 Pavir.4KG084600 Pavir.2NG582600 Pavir.5NG601800 Pavir.5NG572700 Pavir.1NG029800 Pavir.3KG229700 Pavir.9KG378200 Pavir.5KG702800 Pavir.7KG367700 Pavir.9KG635500 Pavir.4KG298200 Pavir.9KG635900 Pavir.5KG779400 Pavir.6NG199500 Pavir.7KG367000 Pavir.1KG420300
Pavir.7KG115000 Pavir.J553800 Pavir.4KG041300 Pavir.6NG283900 Pavir.2NG199400 Pavir.2NG558700 Pavir.5KG353800 Pavir.4NG287500 Pavir.J137800 Pavir.3KG245900 Pavir.2KG380700 Pavir.7NG019600 Pavir.5KG162700 Pavir.1KG499800 Pavir.9NG349600 Pavir.9NG500000 Pavir.9NG521100 Pavir.2NG632300 Pavir.3KG182000 Pavir.7KG105900 Pavir.5KG537400 Pavir.2NG464300 Pavir.9KG642400 Pavir.3KG433700 Pavir.9KG365700
Pavir.6NG349900 Pavir.4KG093300 Pavir.4KG241700 Pavir.9NG841600 Pavir.7NG253600 Pavir.2NG494900 Pavir.4NG331800 Pavir.2KG441900 Pavir.1KG523700 Pavir.1KG012600 Pavir.9KG635600 Pavir.2KG537200 Pavir.9KG092300 Pavir.6NG247500 Pavir.9KG464000 Pavir.1NG381300 Pavir.8NG100500 Pavir.7KG257700 Pavir.7NG272500 Pavir.3NG186200 Pavir.3NG172800 Pavir.2NG450500 Pavir.9NG512500 Pavir.5KG001400 Pavir.7KG087500
Pavir.5NG500200 Pavir.4KG357300 Pavir.9NG827000 Pavir.J466200 Pavir.2NG488300 Pavir.1NG536700 Pavir.6KG316200 Pavir.5KG564500 Pavir.2NG295100 Pavir.5KG593800 Pavir.5NG571000 Pavir.7NG102700 Pavir.6KG305200 Pavir.9KG239500 Pavir.2NG276800 Pavir.6NG019500 Pavir.1KG415600 Pavir.2KG243400 Pavir.9KG568700 Pavir.5KG003900 Pavir.9KG026500 Pavir.7NG398400 Pavir.4KG404500 Pavir.2KG002600 Pavir.5KG731500
Pavir.2NG342100 Pavir.7NG065700 Pavir.1KG098800 Pavir.2NG125500 Pavir.8KG034500 Pavir.5KG689400 Pavir.2NG588900 Pavir.9KG496900 Pavir.3NG138200 Pavir.5KG467900 Pavir.9NG366400 Pavir.1KG091700 Pavir.7KG379800 Pavir.5NG276900 Pavir.9KG407000 Pavir.8NG224900 Pavir.4KG217200 Pavir.6KG312400 Pavir.7KG050500 Pavir.9NG460200 Pavir.5KG400800 Pavir.3NG148900 Pavir.3NG093000 Pavir.4NG203800 Pavir.J548500
Pavir.6KG411800 Pavir.8KG107800 Pavir.5KG179800 Pavir.5KG723800 Pavir.7NG429100 Pavir.1NG062100 Pavir.2KG320900 Pavir.1KG541300 Pavir.5KG629200 Pavir.9KG392600 Pavir.9NG118600 Pavir.4NG079700 Pavir.J613600 Pavir.2KG420100 Pavir.8KG116500 Pavir.9KG337300 Pavir.5KG170400 Pavir.7NG373700 Pavir.9KG427400 Pavir.3NG300500 Pavir.3NG040500 Pavir.4KG092000 Pavir.8KG312300 Pavir.9KG223700 Pavir.9KG484100
Pavir.7KG084800 Pavir.9KG540500 Pavir.7NG406600 Pavir.9KG210400 Pavir.5NG071600 Pavir.9KG399400 Pavir.J263400 Pavir.9KG344900 Pavir.9NG664600 Pavir.9KG061300 Pavir.9KG649100 Pavir.8KG271500 Pavir.2KG530600 Pavir.5KG590500 Pavir.9KG456200 Pavir.9NG341100 Pavir.J466300 Pavir.7NG375900 Pavir.9KG186300 Pavir.8KG079100 Pavir.J641800 Pavir.3KG148200 Pavir.8KG350600 Pavir.7KG151000 Pavir.5KG395400
Pavir.3KG453000 Pavir.2NG352500 Pavir.6KG299000 Pavir.1KG456800 Pavir.2KG085700 Pavir.9NG584500 Pavir.8NG093000 Pavir.1NG342800 Pavir.9NG687500 Pavir.9NG278600 Pavir.6KG322700 Pavir.6NG266500 Pavir.5KG648300 Pavir.4KG171600 Pavir.4NG267500 Pavir.9KG466000 Pavir.6NG322200 Pavir.3NG213100 Pavir.5KG449300 Pavir.9KG515400 Pavir.3NG277000 Pavir.3KG453100 Pavir.5KG155600 Pavir.1KG012700 Pavir.5NG421000
Pavir.9KG053400 Pavir.9KG468700 Pavir.1NG241500 Pavir.3KG156900 Pavir.J426100 Pavir.6KG333300 Pavir.5NG634600 Pavir.2NG595800 Pavir.4KG380300 Pavir.5KG206300 Pavir.5NG003000 Pavir.3KG179700 Pavir.2NG405600 Pavir.4KG025200 Pavir.7NG359500 Pavir.5NG299800 Pavir.5KG318400 Pavir.1NG082500 Pavir.8NG091000 Pavir.3KG142800 Pavir.4KG001100 Pavir.5KG289800 Pavir.1KG371400 Pavir.2KG578600 Pavir.6KG039500
Pavir.2NG201500 Pavir.5NG252700 Pavir.9NG056100 Pavir.5KG315500 Pavir.4NG292900 Pavir.9NG663800 Pavir.J220300 Pavir.3NG200900 Pavir.J229800 Pavir.5KG711200 Pavir.2KG570100 Pavir.9KG233100 Pavir.9NG680500 Pavir.J462400 Pavir.J755700 Pavir.9KG159600 Pavir.5KG062700 Pavir.4NG249900 Pavir.5NG095500 Pavir.2KG250100 Pavir.6NG084400 Pavir.6NG099800 Pavir.7KG187400 Pavir.3KG114600 Pavir.5KG706500
Pavir.9KG474200 Pavir.9NG159500 Pavir.7KG168300 Pavir.1NG468000 Pavir.1KG377300 Pavir.9KG337000 Pavir.2KG496000 Pavir.6NG139500 Pavir.5KG676900 Pavir.2NG619300 Pavir.5KG058400 Pavir.4NG323500 Pavir.5KG718200 Pavir.9NG346400 Pavir.4KG327300 Pavir.9NG682100 Pavir.9NG681200 Pavir.3NG137500 Pavir.2NG632200 Pavir.7NG426500 Pavir.1NG289900 Pavir.5NG150200 Pavir.9KG549800 Pavir.5NG523400 Pavir.5KG187500
Pavir.9KG164400 Pavir.1NG401000 Pavir.9NG840600 Pavir.5KG643200 Pavir.7KG313800 Pavir.6KG347300 Pavir.1NG231600 Pavir.7KG319900 Pavir.9NG309600 Pavir.7KG049900 Pavir.4KG300500 Pavir.3KG514200 Pavir.2KG489100 Pavir.5KG390800 Pavir.9NG281100 Pavir.J458500 Pavir.9NG345400 Pavir.3KG324000 Pavir.9NG639000 Pavir.J500900 Pavir.5NG123600 Pavir.4KG121300 Pavir.1NG080800 Pavir.5KG154100 Pavir.9KG066800
Pavir.5NG449800 Pavir.3KG322900 Pavir.2NG532900 Pavir.9NG119100 Pavir.3NG073400 Pavir.7NG186200 Pavir.J581900 Pavir.5KG217000 Pavir.J205700 Pavir.7KG360600 Pavir.2KG456500 Pavir.J548600 Pavir.5KG038600 Pavir.9NG253300 Pavir.J619400 Pavir.4NG291300 Pavir.7NG029300 Pavir.2KG228200 Pavir.9NG084800 Pavir.1NG537100 Pavir.1NG477200 Pavir.4KG325000 Pavir.6KG280100 Pavir.9NG831000 Pavir.2NG251200
Pavir.6KG051000 Pavir.5NG035200 Pavir.5KG032800 Pavir.7NG113600 Pavir.5NG159400 Pavir.2NG433000 Pavir.2KG575200 Pavir.9KG469200 Pavir.9KG519100 Pavir.1NG558200 Pavir.7KG086600 Pavir.3KG469000 Pavir.5NG538900 Pavir.6KG314100 Pavir.9KG173400 Pavir.7NG262800 Pavir.8KG027600 Pavir.8KG104500 Pavir.2NG474600 Pavir.2NG221100 Pavir.2KG085000 Pavir.J675900 Pavir.J583600 Pavir.7KG344500 Pavir.2NG488100
Pavir.3KG301800 Pavir.9NG169100 Pavir.4KG248300 Pavir.6KG258700 Pavir.9KG410600 Pavir.9NG564700 Pavir.5NG454700 Pavir.J070700 Pavir.6NG140700 Pavir.2KG489700 Pavir.3KG307000 Pavir.7KG152800 Pavir.2KG373700 Pavir.5KG325200 Pavir.2NG199800 Pavir.9KG562500 Pavir.2KG345200 Pavir.9NG304600 Pavir.J597500 Pavir.5KG061900 Pavir.4NG241200 Pavir.8NG072700 Pavir.9NG382200 Pavir.5KG440500 Pavir.9NG370500
Pavir.2KG286800 Pavir.9KG346000 Pavir.4KG173600 Pavir.6NG154200 Pavir.6KG362000 Pavir.9KG544600 Pavir.5NG107600 Pavir.7KG036100 Pavir.7NG029600 Pavir.9NG713600 Pavir.9KG489700 Pavir.2KG552600 Pavir.3KG519900 Pavir.2KG402500 Pavir.7KG416900 Pavir.5NG406800 Pavir.7NG234900 Pavir.7KG223000 Pavir.9NG241300 Pavir.9NG543500 Pavir.2KG386600 Pavir.9KG565600 Pavir.3KG397900 Pavir.9NG366100 Pavir.3KG111100
Pavir.9NG747700 Pavir.J599200 Pavir.1KG503600 Pavir.5NG604900 Pavir.9KG017300 Pavir.1NG560300 Pavir.9NG456400 Pavir.5KG729200 Pavir.2NG488400 Pavir.J460800 Pavir.4KG067200 Pavir.9NG112800 Pavir.4KG003000 Pavir.9KG226200 Pavir.3KG001700 Pavir.1KG145600 Pavir.2KG381800 Pavir.1KG326800 Pavir.3NG081500 Pavir.4NG271900 Pavir.6KG376900 Pavir.6NG341600 Pavir.J042800 Pavir.7NG184300 Pavir.9NG469100
Pavir.5KG120000 Pavir.4NG293700 Pavir.8NG215600 Pavir.2NG604300 Pavir.5KG558400 Pavir.9NG469000 Pavir.2NG548900 Pavir.1KG451500 Pavir.2KG391800 Pavir.3NG009600 Pavir.3NG169800 Pavir.3KG274800 Pavir.J269400 Pavir.6NG317000 Pavir.J463700 Pavir.5KG550700 Pavir.9NG792700 Pavir.5KG596600 Pavir.4KG247500 Pavir.4KG068700 Pavir.6NG021600 Pavir.6NG172900 Pavir.5NG630300 Pavir.3NG100500 Pavir.5KG341700
Pavir.4NG270500 Pavir.2NG359900 Pavir.1KG174000 Pavir.3KG132500 Pavir.6KG007800 Pavir.6NG280100 Pavir.6NG239400 Pavir.2NG360900 Pavir.9NG290300 Pavir.1KG119800 Pavir.3KG320900 Pavir.2NG178000 Pavir.1NG154500 Pavir.5NG525800 Pavir.3KG290400 Pavir.3KG322800 Pavir.5NG102700 Pavir.2KG268900 Pavir.9KG230400 Pavir.J548000 Pavir.5NG473100 Pavir.1NG453200 Pavir.J627200 Pavir.1NG192100 Pavir.5KG627500
Pavir.4KG179300 Pavir.3NG117000 Pavir.2NG636800 Pavir.1KG474400 Pavir.5KG482700 Pavir.4KG193600 Pavir.5NG156800 Pavir.9NG171700 Pavir.5KG650600 Pavir.6NG181600 Pavir.7NG426900 Pavir.4NG020800 Pavir.J436200 Pavir.8NG060700 Pavir.5NG375600 Pavir.4KG294700 Pavir.3KG059800 Pavir.3KG212900 Pavir.3KG507100 Pavir.7NG138400 Pavir.3KG298100 Pavir.9KG526000 Pavir.1KG099600 Pavir.1KG497400 Pavir.9KG139300
Pavir.2KG525800 Pavir.8NG212600 Pavir.1KG484800 Pavir.8KG198000 Pavir.8KG397400 Pavir.J528800 Pavir.2KG578000 Pavir.5NG622100 Pavir.3NG233300 Pavir.9KG112500 Pavir.4KG051300 Pavir.7NG274700 Pavir.5NG328200 Pavir.7KG432800 Pavir.5NG346000 Pavir.6KG269100 Pavir.1KG463700 Pavir.1NG509500 Pavir.2KG134300 Pavir.2NG221700 Pavir.5KG485000 Pavir.7KG420100 Pavir.9NG708000 Pavir.7KG176500 Pavir.6KG018600
Pavir.9NG484600 Pavir.3KG548100 Pavir.5KG338100 Pavir.9KG484000 Pavir.7NG226000 Pavir.9NG267300 Pavir.5NG560700 Pavir.5KG442000 Pavir.9NG714000 Pavir.9KG198500 Pavir.1NG456100 Pavir.4NG297700 Pavir.7KG346700 Pavir.7NG251800 Pavir.9KG345100 Pavir.5NG347200 Pavir.1NG261600 Pavir.5KG342500 Pavir.1KG003000 Pavir.2KG475100 Pavir.5KG358300 Pavir.5NG484000 Pavir.J204700 Pavir.7KG307300 Pavir.5KG254400
Pavir.4NG332300 Pavir.1KG048200 Pavir.1NG286700 Pavir.4NG325100 Pavir.5NG200700 Pavir.9KG305100 Pavir.1NG060000 Pavir.5NG212900 Pavir.5NG045900 Pavir.9NG311100 Pavir.7NG277800 Pavir.8KG279900 Pavir.1KG377500 Pavir.5NG521600 Pavir.9NG533600 Pavir.J504500 Pavir.5KG463000 Pavir.9NG792400 Pavir.3KG114700 Pavir.9KG181300 Pavir.5KG763500 Pavir.6KG262200 Pavir.2NG378500 Pavir.9KG475100 Pavir.5KG380400
Pavir.9NG051500 Pavir.5KG662700 Pavir.3KG182100 Pavir.2KG063400 Pavir.2NG482000 Pavir.1KG237100 Pavir.6KG392200 Pavir.2NG391800 Pavir.1KG117300 Pavir.5NG018800 Pavir.2NG591100 Pavir.5KG153100 Pavir.1KG284600 Pavir.J203300 Pavir.5KG511500 Pavir.5KG315600 Pavir.9NG491700 Pavir.2KG012900 Pavir.5NG556600 Pavir.J126100 Pavir.5KG740000 Pavir.4NG094700 Pavir.3KG106800 Pavir.7KG302100 Pavir.5KG266200
Pavir.9KG509000 Pavir.J222600 Pavir.1NG551000 Pavir.2NG294200 Pavir.1NG409100 Pavir.1NG458100 Pavir.1NG085300 Pavir.9KG393000 Pavir.7NG308800 Pavir.4NG328700 Pavir.2KG272300 Pavir.3KG156800 Pavir.2NG499000 Pavir.8KG288000 Pavir.5NG153400 Pavir.2KG136000 Pavir.9KG019100 Pavir.9NG043000 Pavir.7NG245100 Pavir.1KG094900 Pavir.8NG217600 Pavir.6KG379800 Pavir.2NG634600 Pavir.2NG237100 Pavir.6KG404000
Pavir.3NG002000 Pavir.7NG445400 Pavir.1NG001500 Pavir.4KG071900 Pavir.6KG343200 Pavir.3KG122100 Pavir.9NG151700 Pavir.5NG318800 Pavir.2KG362400 Pavir.7NG274100 Pavir.J207700 Pavir.J206400 Pavir.4NG145900 Pavir.9NG362600 Pavir.9KG358900 Pavir.5NG410100 Pavir.3NG220900 Pavir.9NG641800 Pavir.9KG485000 Pavir.9KG019200 Pavir.9KG290600 Pavir.1KG472700 Pavir.5KG723700 Pavir.9KG285200 Pavir.5NG010900
Pavir.6KG341800 Pavir.1KG067000 Pavir.J401300 Pavir.3KG151300 Pavir.9KG182400 Pavir.9NG278500 Pavir.J562800 Pavir.9NG117600 Pavir.1NG460000 Pavir.1NG121600 Pavir.1KG014500 Pavir.3KG513200 Pavir.1KG350400 Pavir.1NG561400 Pavir.5KG494500 Pavir.8NG053200 Pavir.9NG272200 Pavir.3NG045800 Pavir.6KG356400 Pavir.J485200 Pavir.J514700 Pavir.9KG455100 Pavir.5NG019300 Pavir.4NG021400 Pavir.6NG052400
Pavir.5NG623900 Pavir.2KG042800 Pavir.7NG185000 Pavir.3KG477100 Pavir.6KG035400 Pavir.2KG100100 Pavir.3KG062600 Pavir.6NG215700 Pavir.1KG394700 Pavir.6NG003400 Pavir.3NG264800 Pavir.3KG154600 Pavir.1KG439200 Pavir.1NG040500 Pavir.5NG591000 Pavir.1NG044600 Pavir.1KG093600 Pavir.7NG360400 Pavir.5KG006700 Pavir.1KG197200 Pavir.9KG140300 Pavir.4KG389700 Pavir.5KG724600 Pavir.1NG178300 Pavir.1KG543600
Pavir.1NG309000 Pavir.7KG279700 Pavir.9KG345000 Pavir.3NG233100 Pavir.2KG365300 Pavir.1NG204400 Pavir.3KG002900 Pavir.7KG122600 Pavir.4KG330300 Pavir.2NG073200 Pavir.8NG015100 Pavir.2NG387400 Pavir.6KG325000 Pavir.7NG351800 Pavir.1NG449100 Pavir.4KG402000 Pavir.3KG122800 Pavir.4KG279200 Pavir.1KG175300 Pavir.J296000 Pavir.2NG520600 Pavir.8KG384300 Pavir.5KG556800 Pavir.2NG165300 Pavir.7NG226900
Pavir.9NG000500 Pavir.1KG186700 Pavir.8KG134500 Pavir.7NG292000 Pavir.1KG439400 Pavir.5NG188700 Pavir.J187500 Pavir.5KG528100 Pavir.5NG527100 Pavir.J417000 Pavir.2NG463600 Pavir.6NG283700 Pavir.5KG321200 Pavir.3NG021000 Pavir.3NG256800 Pavir.5KG010800 Pavir.5KG196500 Pavir.8NG197800 Pavir.2NG444700 Pavir.5KG623200 Pavir.3NG227300 Pavir.4NG169400 Pavir.8KG210400 Pavir.J185600 Pavir.7KG225000
